# Protein homeostasis > ubiquitin-proteasome system > 26S proteasome > 19S regulatory particle > non-ATPase components > regulatory component RPN5

Organism: Chara braunii
Source: MapMan bin assignment (PLAZA 5.0)

Genes assigned to this bin (1):
- CBR_g4871

Identifier: 19.2.5.2.2.4
Parent bin: Protein homeostasis > ubiquitin-proteasome system > 26S proteasome > 19S regulatory particle > non-ATPase components
